A KEGG organism pathway
Organism: Haloferax gibbonsii (Prokaryotes > Archaea > Methanobacteriota > Haloferax)
Derived from the reference map by orthology, which does not show that the pathway is active here.
Only part of this genome's gene assignments is listed here.

Genes:
* ABY42_05315: proteasome subunit alpha [K03432; EC 3.4.25.1]
* ABY42_14575: proteasome subunit alpha [K03432; EC 3.4.25.1]
* ABY42_07600: proteasome subunit beta [K03433; EC 3.4.25.1]

Name of this pathway: Proteasome - Haloferax gibbonsii
KEGG pathway hgi03050
Class: Genetic Information Processing > Folding, sorting and degradation

The proteasome is a protein-destroying apparatus involved in many essential cellular functions, such as regulation of cell cycle, cell differentiation, signal transduction pathways, antigen processing for appropriate immune responses, stress signaling, inflammatory responses, and apoptosis. It is capable of degrading a variety of cellular proteins in a rapid and timely fashion and most substrate proteins are modified by ubiquitin before their degradation by the proteasome. The proteasome is a large protein complex consisting of a proteolytic core called the 20S particle and ancillary factors that regulate its activity in various ways. The most common form is the 26S proteasome containing one 20S core particle and two 19S regulatory particles that enable the proteasome to degrade ubiquitinated proteins by an ATP-dependent mechanism. Another form is the immunoproteasome containing two 11S regulatory particles, PA28 alpha and PA28 beta, which are induced by interferon gamma under the conditions of intensified immune response. Other regulatory particles include PA28 gamma and PA200. Although PA28 gamma also belongs to a family of activators of the 20S proteasome, it is localized within the nucleus and forms a homoheptamer. PA28 gamma has been implicated in the regulation of cell cycle progression and apoptosis. PA200 has been identified as a large nuclear protein that stimulates proteasomal hydrolysis of peptides.
